Organism: Blautia liquoris. Proteins placed by automatic annotation (unreviewed entries).

Sub-pathway: (S)-lactate from pyruvate
Step 1 of 1: L-lactate dehydrogenase (EC 1.1.1.27). Genes: ldh (INP51_07885, A0A7M2RKG1)
  (S)-lactate + NAD(+) = pyruvate + NADH + H(+) [RHEA:23444]

Pathway: pyruvate fermentation to lactate (fermentation) in Blautia liquoris.
